One subsystem of AGORA2 Leuconostoc mesenteroides subsp mesenteroides ATCC 8293, a genome-scale metabolic model of Leuconostoc mesenteroides subsp mesenteroides ATCC 8293, version 2.01: 12 reactions and 2 genes.
Reactions are grouped by the subsystem they have in other AGORA2 strains.

- adenosyl-cobyric acid + 1-Aminopropan-2-ol <=> Adenosyl cobinamide + Water in the cytoplasm. adenosylcobinamide amidohydrolase (EC 3.5.1.90), encoded by LEUM_RS08755 [WP_011680390.1].
- Adenosyl cobinamide + ATP => Adenosyl cobinamide phosphate + ADP + proton in the cytoplasm. Adenosyl cobinamide kinase (EC 2.7.1.156), encoded by LEUM_RS04165.
- Adenosyl cobinamide phosphate + GTP + proton => Adenosine-GDP-cobinamide + Diphosphate in the cytoplasm. Adenosyl cobinamide phosphate guanyltransferase (EC 2.7.1.156), no gene assigned.
- Adenosine-GDP-cobinamide + N1-(alpha-D-ribosyl)-5,6-dimethylbenzimidazole => Adenosylcobalamin + GMP + proton in the cytoplasm. Adenosylcobalamin 5-phosphate synthase (EC 3.1.3.73), no gene assigned.
- Adenosyl cobinamide + GTP => Adenosyl cobinamide phosphate + GDP + proton in the cytoplasm. Adenosyl cobinamide kinase (GTP) (EC 2.7.1.156), encoded by LEUM_RS04165.
- ATP + Cobinamide + proton <=> Adenosyl cobinamide + triphosphate(5-) in the cytoplasm. Cobinamide adenyltransferase (EC 2.5.1.17), no gene assigned.
- 2 S-Adenosyl-L-methionine + Coproporphyrinogen III => 2 Carbon dioxide + 2 5-Deoxyadenosine + 2 L-methionine + Protoporphyrinogen IX in the cytoplasm. Oxygen Independent coproporphyrinogen-III oxidase (EC 1.3.99.22), no gene assigned.
- 3 Fumarate + Protoporphyrinogen IX => Protoporphyrin + 3 Succinate in the cytoplasm. protoporphyrinogen oxidase (anaerobic) (EC 1.3.3.4), no gene assigned.
- N1-(5-Phospho-alpha-D-ribosyl)-5,6-dimethylbenzimidazole + Water => hydrogenphosphate + N1-(alpha-D-ribosyl)-5,6-dimethylbenzimidazole in the cytoplasm. alpha-ribazole 5-phosphate phosphatase (EC 3.1.3.-), no gene assigned.
- 2 S-Adenosyl-L-methionine + Uroporphyrinogen III => 2 S-Adenosyl-L-homocysteine + dihydrosirohydrochlorin + proton in the cytoplasm. uroporphyrinogen methyltransferase (EC 2.1.1.107), no gene assigned.
- dihydrosirohydrochlorin + Nicotinamide adenine dinucleotide => proton + Nicotinamide adenine dinucleotide - reduced + sirohydrochlorin in the cytoplasm. sirohydrochlorin dehydrogenase (NAD) (EC 1.3.1.76, 2.1.1.107), no gene assigned.
- Fe2+ + sirohydrochlorin => 3 proton + Siroheme in the cytoplasm. sirohydrochlorin ferrochelatase (EC 2.1.1.107, 1.3.1.76, 4.99.1.4), no gene assigned.

Genes: LEUM_RS08755, LEUM_RS04165

Subsystem: Vitamin B12 metabolism